Histidine metabolism - Candidatus Thioglobus autotrophicus
KEGG pathway tho00340
Organism: Candidatus Thioglobus autotrophicus (Prokaryotes > Bacteria > other Gammaproteobacteria > Thioglobus)
Projected from a reference pathway through KEGG orthologs, so not all of it need apply to this organism.
Class: Metabolism > Amino acid metabolism

Histidine biosynthesis, PRPP => histidine (module M00026, complete in this genome):
Step 1: 5-Phospho-alpha-D-ribose 1-diphosphate <=> 1-(5-Phospho-D-ribosyl)-ATP. 1-(5-Phospho-D-ribosyl)-ATP + Diphosphate <=> ATP + 5-Phospho-alpha-D-ribose 1-diphosphate (R01071, EC 2.4.2.17). Catalysed by ATP phosphoribosyltransferase: hisG (SP60_07425); ATP phosphoribosyltransferase regulatory subunit: SP60_08015.
Step 2: 1-(5-Phospho-D-ribosyl)-ATP => Phosphoribosyl-AMP. 1-(5-Phospho-D-ribosyl)-ATP + H2O <=> Phosphoribosyl-AMP + Diphosphate (R04035, EC 3.6.1.31). Catalysed by phosphoribosyl-ATP pyrophosphohydrolase: SP60_05865.
Step 3: Phosphoribosyl-AMP => 5-(5-Phospho-D-ribosylaminoformimino)-1-(5-phosphoribosyl)-imidazole-4-carboxamide. Phosphoribosyl-AMP + H2O <=> 5-(5-Phospho-D-ribosylaminoformimino)-1-(5-phosphoribosyl)-imidazole-4-carboxamide (R04037, EC 3.5.4.19). Catalysed by phosphoribosyl-AMP cyclohydrolase: hisI (SP60_05870).
Step 4: 5-(5-Phospho-D-ribosylaminoformimino)-1-(5-phosphoribosyl)-imidazole-4-carboxamide <=> N-(5'-Phospho-D-1'-ribulosylformimino)-5-amino-1-(5''-phospho-D-ribosyl)-4-imidazolecarboxamide (R04640, EC 5.3.1.16). Catalysed by phosphoribosylformimino-5-aminoimidazole carboxamide ribotide isomerase: SP60_03210.
Step 5: N-(5'-Phospho-D-1'-ribulosylformimino)-5-amino-1-(5''-phospho-D-ribosyl)-4-imidazolecarboxamide => D-erythro-1-(Imidazol-4-yl)glycerol 3-phosphate. N-(5'-Phospho-D-1'-ribulosylformimino)-5-amino-1-(5''-phospho-D-ribosyl)-4-imidazolecarboxamide + L-Glutamine <=> D-erythro-1-(Imidazol-4-yl)glycerol 3-phosphate + 1-(5'-Phosphoribosyl)-5-amino-4-imidazolecarboxamide + L-Glutamate (R04558, EC 4.3.2.10). Catalysed by imidazole glycerol-phosphate synthase subunit HisF: SP60_04165, SP60_02320; imidazole glycerol-phosphate synthase subunit HisH: hisH (SP60_03040), SP60_02315.
Step 6: D-erythro-1-(Imidazol-4-yl)glycerol 3-phosphate => 3-(Imidazol-4-yl)-2-oxopropyl phosphate. D-erythro-1-(Imidazol-4-yl)glycerol 3-phosphate <=> 3-(Imidazol-4-yl)-2-oxopropyl phosphate + H2O (R03457, EC 4.2.1.19). Catalysed by imidazoleglycerol-phosphate dehydratase: SP60_03045.
Step 7: 3-(Imidazol-4-yl)-2-oxopropyl phosphate <=> L-Histidinol phosphate. L-Histidinol phosphate + 2-Oxoglutarate <=> 3-(Imidazol-4-yl)-2-oxopropyl phosphate + L-Glutamate (R03243, EC 2.6.1.9). Catalysed by histidinol-phosphate aminotransferase: SP60_03060, SP60_07270.
Step 8: L-Histidinol phosphate => L-Histidinol. Reaction R03013. No gene is listed for this step.
Step 9: L-Histidinol => L-Histidinal. L-Histidinol + NAD+ <=> L-Histidinal + NADH + H+ (R03012, EC 1.1.1.23). Catalysed by histidinol dehydrogenase: SP60_07420.
Step 10: L-Histidinal => L-Histidine. L-Histidinal + H2O + NAD+ <=> L-Histidine + NADH + H+ (R01163, EC 1.1.1.23). Catalysed by histidinol dehydrogenase: SP60_07420.

Modules complete in this genome:
- Histidine biosynthesis, PRPP => histidine (M00026)
